Sulfur metabolism in Anopheles maculatus

Class: Energy metabolism. Proteins placed by automatic annotation (unreviewed entries).

Other members. Genes: AMAM009787 (A0A182SMK8)
